Pathway: Cysteine and methionine metabolism - Thiomicrospira microaerophila
KEGG pathway tmh00270
Organism: Thiomicrospira microaerophila (Prokaryotes > Bacteria > other Gammaproteobacteria > Thiomicrospira)
The steps and any description are KEGG's general ones. This genome's genes are matched to them by orthology.
Class: Metabolism > Amino acid metabolism

[Methionine biosynthesis, aspartate => homoserine => methionine (module M00017, partly present)]
1) L-Aspartate => 4-Phospho-L-aspartate. ATP + L-Aspartate <=> ADP + 4-Phospho-L-aspartate (R00480, EC 2.7.2.4). Catalysed by aspartate kinase: JX580_07760.
2) 4-Phospho-L-aspartate => L-Aspartate 4-semialdehyde. L-Aspartate 4-semialdehyde + Orthophosphate + NADP+ <=> 4-Phospho-L-aspartate + NADPH + H+ (R02291, EC 1.2.1.11). Catalysed by aspartate-semialdehyde dehydrogenase: JX580_02815.
3) L-Aspartate 4-semialdehyde <=> L-Homoserine. L-Homoserine + NAD+ <=> L-Aspartate 4-semialdehyde + NADH + H+ (R01773, EC 1.1.1.3). Catalysed by homoserine dehydrogenase: JX580_06260. Alternatively: L-Homoserine + NADP+ <=> L-Aspartate 4-semialdehyde + NADPH + H+ (R01775, EC 1.1.1.3). Catalysed by homoserine dehydrogenase: JX580_06260.
4) L-Homoserine <=> O-Succinyl-L-homoserine. Succinyl-CoA + L-Homoserine <=> CoA + O-Succinyl-L-homoserine (R01777, EC 2.3.1.46). Catalysed by homoserine O-acetyltransferase/O-succinyltransferase: JX580_08610.
5) O-Succinyl-L-homoserine => L-Cystathionine. Reaction R03260. No gene is listed for this step.
6) From the product of step 3: L-Homoserine => O-Phospho-L-homoserine. Reaction R01771. No gene is listed for this step.
7) O-Phospho-L-homoserine => L-Cystathionine. Reaction R13363. No gene is listed for this step.
8) L-Cystathionine => L-Homocysteine. L-Cystathionine + H2O <=> L-Homocysteine + Ammonia + Pyruvate (R01286, EC 4.4.1.13). Catalysed by cysteine-S-conjugate beta-lyase: JX580_10715.
9) L-Homocysteine => L-Methionine. 5-Methyltetrahydrofolate + L-Homocysteine <=> Tetrahydrofolate + L-Methionine (R00946, EC 2.1.1.13). Catalysed by 5-methyltetrahydrofolate--homocysteine methyltransferase: metH (JX580_00315). Alternatively: 5-Methyltetrahydropteroyltri-L-glutamate + L-Homocysteine <=> Tetrahydropteroyltri-L-glutamate + L-Methionine (R04405, EC 2.1.1.14). Catalysed by 5-methyltetrahydropteroyltriglutamate--homocysteine methyltransferase: metE (JX580_09670).

[Cysteine biosynthesis, methionine => cysteine (module M00609, partly present)]
1) L-Methionine => S-Adenosyl-L-methionine. Orthophosphate + Diphosphate + S-Adenosyl-L-methionine <=> ATP + L-Methionine + H2O (R00177, EC 2.5.1.6). Catalysed by S-adenosylmethionine synthetase: JX580_01795.
2) S-Adenosyl-L-methionine => S-Adenosyl-L-homocysteine. Reaction R10404. No gene is listed for this step.
3) S-Adenosyl-L-homocysteine => S-Ribosyl-L-homocysteine. S-Adenosyl-L-homocysteine + H2O <=> S-Ribosyl-L-homocysteine + Adenine (R00194, EC 3.2.2.9). Catalysed by adenosylhomocysteine nucleosidase: mtnN (JX580_10765).
4) S-Ribosyl-L-homocysteine => L-Homocysteine. S-Ribosyl-L-homocysteine <=> (S)-4,5-Dihydroxypentane-2,3-dione + L-Homocysteine (R01291, EC 4.4.1.21). Catalysed by S-ribosylhomocysteine lyase: luxS (JX580_10760).
5) L-Homocysteine => L-Cystathionine. Reaction R10305. No gene is listed for this step.
6) L-Cystathionine <=> L-Cysteine. Reaction R01001. No gene is listed for this step.

[Further reactions]
- S-Adenosyl-L-methionine => S-Adenosylmethioninamine. S-Adenosyl-L-methionine + H+ <=> S-Adenosylmethioninamine + CO2 (R00178, EC 4.1.1.50). Catalysed by S-adenosylmethionine decarboxylase: speD (JX580_10230).
- S-Adenosylmethioninamine => 5'-Methylthioadenosine. S-Adenosylmethioninamine + Putrescine <=> 5'-Methylthioadenosine + Spermidine (R01920, EC 2.5.1.16). Catalysed by spermidine synthase: speE (JX580_10225).
- 5'-Methylthioadenosine => 5-Methylthio-D-ribose. 5'-Methylthioadenosine + H2O <=> Adenine + 5-Methylthio-D-ribose (R01401, EC 3.2.2.9). Catalysed by adenosylhomocysteine nucleosidase: mtnN.
- 5'-Methylthioadenosine => S-Methyl-5-thio-D-ribose 1-phosphate. 5'-Methylthioadenosine + Orthophosphate <=> Adenine + S-Methyl-5-thio-D-ribose 1-phosphate (R01402, EC 2.4.2.28). Catalysed by purine-nucleoside/S-methyl-5'-thioadenosine phosphorylase / adenosine deaminase: pgeF (JX580_07585).
- L-Serine <=> O-Acetyl-L-serine. L-Serine + Acetyl-CoA <=> O-Acetyl-L-serine + CoA (R00586, EC 2.3.1.30). Catalysed by serine O-acetyltransferase: cysE (JX580_09100).
- L-Homoserine => O-Acetyl-L-homoserine. Acetyl-CoA + L-Homoserine <=> CoA + O-Acetyl-L-homoserine (R01776, EC 2.3.1.31). Catalysed by homoserine O-acetyltransferase/O-succinyltransferase: JX580_08610.
- 2-Oxobutanoate <=> (S)-2-Aminobutanoate. (S)-2-Aminobutanoate + 2-Oxoglutarate <=> 2-Oxobutanoate + L-Glutamate (R10991, EC 2.6.1.42). Catalysed by branched-chain amino acid aminotransferase: JX580_01975.
- (S)-2-Aminobutanoate => gamma-L-Glutamyl-L-2-aminobutyrate. ATP + L-Glutamate + (S)-2-Aminobutanoate <=> ADP + Orthophosphate + gamma-L-Glutamyl-L-2-aminobutyrate (R10993, EC 6.3.2.2). Catalysed by glutamate---cysteine ligase: gshA (JX580_01780).
- O-Succinyl-L-homoserine => L-Homocysteine. O-Succinyl-L-homoserine + Hydrogen sulfide <=> L-Homocysteine + Succinate (R01288, EC 2.5.1.-). Catalysed by O-succinylhomoserine sulfhydrylase: JX580_02860.
- L-Cysteine <=> Pyruvate. L-Cysteine + H2O <=> Hydrogen sulfide + Pyruvate + Ammonia (R00782, EC 4.4.1.13). Catalysed by cysteine-S-conjugate beta-lyase: JX580_10715.
- 3-Sulfino-L-alanine => 3-Sulfinylpyruvate. 3-Sulfino-L-alanine + 2-Oxoglutarate <=> 3-Sulfinylpyruvate + L-Glutamate (R02619, EC 2.6.1.1). Catalysed by aspartate aminotransferase: JX580_02165.
- Mercaptopyruvate => Pyruvate. Mercaptopyruvate + Thioredoxin <=> Hydrogen sulfide + Pyruvate + Thioredoxin disulfide (R03105, EC 2.8.1.2). Catalysed by thiosulfate/3-mercaptopyruvate sulfurtransferase: JX580_09280, JX580_10740.
- L-Cysteine <=> Mercaptopyruvate. L-Cysteine + 2-Oxoglutarate <=> Mercaptopyruvate + Glutamate (R00896, EC 2.6.1.1). Catalysed by aspartate aminotransferase: JX580_02165.
- L-Cysteate <=> 3-Sulfopyruvate. L-Cysteate + 2-Oxoglutarate <=> 3-Sulfopyruvate + L-Glutamate (R02433, EC 2.6.1.1). Catalysed by aspartate aminotransferase: JX580_02165.
- L-Cystine => Thiocysteine. L-Cystine + H2O <=> Pyruvate + Ammonia + Thiocysteine (R02408, EC 4.4.1.13). Catalysed by cysteine-S-conjugate beta-lyase: JX580_10715.
- O-Phospho-L-serine <=> 3-Phosphonooxypyruvate. O-Phospho-L-serine + 2-Oxoglutarate <=> 3-Phosphonooxypyruvate + L-Glutamate (R04173, EC 2.6.1.52). Catalysed by phosphoserine aminotransferase: serC (JX580_04255).
- O-Acetyl-L-serine => S-Sulfo-L-cysteine. O-Acetyl-L-serine + Thiosulfate <=> S-Sulfo-L-cysteine + Acetate (R03132, EC 2.5.1.144). Catalysed by S-sulfo-L-cysteine synthase (O-acetyl-L-serine-dependent): cysM (JX580_05585).
